Organism: Bifidobacterium bohemicum DSM 22767. Proteins placed by automatic annotation (unreviewed entries).

Sub-pathway: acetyl-CoA from acetate
Step 1 of 2: acetate kinase (EC 2.7.2.1). Genes: ackA (BBOH_0278, A0A086ZJV6)
  acetate + ATP = acetyl phosphate + ADP [RHEA:11352]

Pathway: acetyl-CoA biosynthesis (metabolic intermediate biosynthesis) in Bifidobacterium bohemicum DSM 22767.
